A KEGG organism pathway
Organism: Flavobacterium soyae (Prokaryotes > Bacteria > Bacteroidota > Flavobacterium)
Genes are placed on KEGG's reference pathway by orthology. The organism may not use every step.
Only part of this genome's gene assignments is listed here.

[Reactions]
- Enzyme N6-(dihydrolipoyl)lysine => Enzyme N6-(lipoyl)lysine. Enzyme N6-(dihydrolipoyl)lysine + NAD+ <=> Enzyme N6-(lipoyl)lysine + NADH + H+ (R07618, EC 1.8.1.4). Catalysed by dihydrolipoyl dehydrogenase: lpdA (AABD74_11035), lpdA (AABD74_20295).
- 3-Methylcrotonyl-CoA => 3-Methylglutaconyl-CoA. ATP + 3-Methylcrotonyl-CoA + HCO3- <=> ADP + Orthophosphate + 3-Methylglutaconyl-CoA (R04138, EC 6.4.1.4). Catalysed by 3-methylcrotonyl-CoA carboxylase beta subunit: AABD74_12950.
- (S)-Methylmalonyl-CoA <=> (R)-Methylmalonyl-CoA. (R)-Methylmalonyl-CoA <=> (S)-Methylmalonyl-CoA (R02765, EC 5.1.99.1). Catalysed by methylmalonyl-CoA/ethylmalonyl-CoA epimerase: mce (AABD74_03215).
- 2-Methylacetoacetyl-CoA => Propanoyl-CoA + Acetyl-CoA. Propanoyl-CoA + Acetyl-CoA <=> CoA + 2-Methylacetoacetyl-CoA (R00927, EC 2.3.1.16). Catalysed by acetyl-CoA acyltransferase: AABD74_20645.
- Acetyl-CoA <=> Acetoacetyl-CoA. 2 Acetyl-CoA <=> CoA + Acetoacetyl-CoA (R00238, EC 2.3.1.16, 2.3.1.9). Catalysed by acetyl-CoA C-acetyltransferase: AABD74_14240, AABD74_19880; acetyl-CoA acyltransferase: AABD74_20645.
- (S)-Methylmalonate semialdehyde => Methylmalonate. (S)-Methylmalonate semialdehyde + NAD+ + H2O <=> Methylmalonate + NADH + H+ (R03869, EC 1.2.1.3). Catalysed by aldehyde dehydrogenase (NAD+): AABD74_20485.

This pathway is Valine, leucine and isoleucine degradation - Flavobacterium soyae.
KEGG pathway fsf00280
Class: Metabolism > Amino acid metabolism
